Pathway: Propanoate metabolism - Ferribacterium limneticum
KEGG pathway fle00640
Organism: Ferribacterium limneticum (Prokaryotes > Bacteria > Betaproteobacteria > Ferribacterium)
Projected from a reference pathway through KEGG orthologs, so not all of it need apply to this organism.
Class: Metabolism > Carbohydrate metabolism

[Propanoyl-CoA metabolism, propanoyl-CoA => succinyl-CoA (module M00741, partly present)]
Step 1: Propanoyl-CoA => (S)-Methylmalonyl-CoA. ATP + Propanoyl-CoA + HCO3- <=> ADP + Orthophosphate + (S)-Methylmalonyl-CoA (R01859, EC 6.4.1.3). Catalysed by propionyl-CoA carboxylase alpha subunit: KI610_18890; propionyl-CoA carboxylase beta subunit: KI610_18895.
Step 2: (S)-Methylmalonyl-CoA <=> (R)-Methylmalonyl-CoA. Reaction R02765. No gene is listed for this step.
Step 3: (R)-Methylmalonyl-CoA <=> Succinyl-CoA (R00833, EC 5.4.99.2). Catalysed by methylmalonyl-CoA mutase: scpA (KI610_18905).

[Further reactions]
* Propanoyl-CoA <=> Propenoyl-CoA. Electron-transferring flavoprotein + Propanoyl-CoA <=> Reduced electron-transferring flavoprotein + Propenoyl-CoA (R04432, EC 1.3.8.1). Catalysed by butyryl-CoA dehydrogenase: KI610_00545.
* Propenoyl-CoA <=> 3-Hydroxypropionyl-CoA. 3-Hydroxypropionyl-CoA <=> Propenoyl-CoA + H2O (R03045, EC 4.2.1.17). Catalysed by enoyl-CoA hydratase: KI610_13170, KI610_00925; 3-hydroxyacyl-CoA dehydrogenase / enoyl-CoA hydratase / 3-hydroxybutyryl-CoA epimerase: KI610_09245.
* (Z)-But-2-ene-1,2,3-tricarboxylate <=> (2S,3R)-3-Hydroxybutane-1,2,3-tricarboxylate. (2S,3R)-3-Hydroxybutane-1,2,3-tricarboxylate <=> (Z)-But-2-ene-1,2,3-tricarboxylate + H2O (R04425, EC 4.2.1.99). Catalysed by aconitate hydratase 2 / 2-methylisocitrate dehydratase: acnB (KI610_15165).
* Propanoyl-CoA <=> Propionyladenylate. Propionyladenylate + CoA <=> AMP + Propanoyl-CoA (R00926, EC 6.2.1.1, 6.2.1.17). Catalysed by acetyl-CoA synthetase: acsA (KI610_10005), acs (KI610_14360); propionyl-CoA synthetase: KI610_16135.
* Propionyladenylate <=> Propanoate. ATP + Propanoate <=> Diphosphate + Propionyladenylate (R01354, EC 6.2.1.1, 6.2.1.17). Catalysed by acetyl-CoA synthetase: acsA, acs; propionyl-CoA synthetase: KI610_16135.
* Propanoyl phosphate <=> Propanoyl-CoA. Propanoyl-CoA + Orthophosphate <=> Propanoyl phosphate + CoA (R00921, EC 2.3.1.8). Catalysed by phosphate acetyltransferase: KI610_05065.
* Enzyme N6-(dihydrolipoyl)lysine => Enzyme N6-(lipoyl)lysine. Enzyme N6-(dihydrolipoyl)lysine + NAD+ <=> Enzyme N6-(lipoyl)lysine + NADH + H+ (R07618, EC 1.8.1.4). Catalysed by dihydrolipoyl dehydrogenase: lpdA (KI610_02150), lpdA (KI610_15010).
* Propanoate <=> Propanoyl-CoA. Acetyl-CoA + Propanoate <=> Acetate + Propanoyl-CoA (R00928, EC 2.8.3.1). Catalysed by propionate CoA-transferase: KI610_02210.
* Propanoate <=> Propanoyl phosphate. ATP + Propanoate <=> ADP + Propanoyl phosphate (R01353, EC 2.7.2.1). Catalysed by acetate kinase: KI610_05060, KI610_15385.
* Propenoyl-CoA => Propanoyl-CoA. Propanoyl-CoA + NADP+ <=> Propenoyl-CoA + NADPH + H+ (R00919, EC 1.3.1.-). Catalysed by acrylyl-CoA reductase (NADPH): KI610_01960, KI610_16145.
* Acetyl-CoA => Malonyl-CoA. ATP + Acetyl-CoA + HCO3- <=> ADP + Orthophosphate + Malonyl-CoA (R00742, EC 6.4.1.2). Catalysed by acetyl-CoA carboxylase, biotin carboxylase subunit: accC (KI610_18585); acetyl-CoA carboxylase carboxyl transferase subunit alpha: KI610_04445; acetyl-CoA carboxylase carboxyl transferase subunit beta: accD (KI610_04660); acetyl-CoA carboxylase biotin carboxyl carrier protein: KI610_18590.
* Succinate <=> Succinyl-CoA. ATP + Succinate + CoA <=> ADP + Orthophosphate + Succinyl-CoA (R00405, EC 6.2.1.5). Catalysed by succinyl-CoA synthetase alpha subunit: sucD (KI610_03660); succinyl-CoA synthetase beta subunit: sucC (KI610_03655).
* Methylglyoxal => Hydroxyacetone. Methylglyoxal + NADPH + H+ <=> Hydroxyacetone + NADP+ (R02528, EC 1.1.1.-). Catalysed by NADP-dependent alcohol dehydrogenase: KI610_14980.
* (S)-Lactate <=> Lactoyl-CoA. Lactoyl-CoA + Propanoate <=> (S)-Lactate + Propanoyl-CoA (R01449, EC 2.8.3.1). Catalysed by propionate CoA-transferase: KI610_02210.
